Glycogen metabolism in Zosterops lateralis melanops

Class: Glycan biosynthesis. Proteins placed by automatic annotation (unreviewed entries).

Other members. Genes: ENSZLMG00000011127.1 (A0A8D2PLE9), ENSZLMG00000011541.1 (A0A8D2PM05), ENSZLMG00000011806.1 (A0A8D2PMU0)
